L-asparagine biosynthesis in Lacticaseibacillus nasuensis JCM 17158

Class: Amino-acid biosynthesis. Proteins placed by automatic annotation (unreviewed entries).

Sub-pathway: L-asparagine from L-aspartate (ammonia route)
Step 1 of 1: aspartate--ammonia ligase (EC 6.3.1.1). Genes: asnA (FD02_GL001479, A0A0R1JMZ5)
  L-aspartate + NH4(+) + ATP = L-asparagine + AMP + diphosphate + H(+) [RHEA:11372]
